Pathway: Arginine biosynthesis - Sideroxyarcus emersonii
KEGG pathway seme00220
Organism: Sideroxyarcus emersonii (Prokaryotes > Bacteria > Betaproteobacteria > Sideroxyarcus)
Genes are placed on KEGG's reference pathway by orthology. The organism may not use every step.
Class: Metabolism > Amino acid metabolism

Ornithine biosynthesis, glutamate => ornithine (module M00028, complete in this genome):
1) L-Glutamate => N-Acetyl-L-glutamate. Acetyl-CoA + L-Glutamate <=> CoA + N-Acetyl-L-glutamate (R00259, EC 2.3.1.1). Catalysed by glutamate N-acetyltransferase / amino-acid N-acetyltransferase: MIZ01_2474; amino-acid N-acetyltransferase: MIZ01_2686.
2) N-Acetyl-L-glutamate => N-Acetyl-L-glutamate 5-phosphate. ATP + N-Acetyl-L-glutamate <=> ADP + N-Acetyl-L-glutamate 5-phosphate (R02649, EC 2.7.2.8). Catalysed by acetylglutamate kinase: MIZ01_0670.
3) N-Acetyl-L-glutamate 5-phosphate => N-Acetyl-L-glutamate 5-semialdehyde. N-Acetyl-L-glutamate 5-semialdehyde + Orthophosphate + NADP+ <=> N-Acetyl-L-glutamate 5-phosphate + NADPH + H+ (R03443, EC 1.2.1.38). Catalysed by N-acetyl-gamma-glutamyl-phosphate reductase: MIZ01_2186.
4) N-Acetyl-L-glutamate 5-semialdehyde => N-Acetylornithine. N-Acetylornithine + 2-Oxoglutarate <=> N-Acetyl-L-glutamate 5-semialdehyde + L-Glutamate (R02283, EC 2.6.1.11). Catalysed by acetylornithine/N-succinyldiaminopimelate aminotransferase: MIZ01_0957.
5) N-Acetylornithine <=> L-Ornithine. N-Acetylornithine + L-Glutamate <=> L-Ornithine + N-Acetyl-L-glutamate (R02282, EC 2.3.1.35). Catalysed by glutamate N-acetyltransferase / amino-acid N-acetyltransferase: MIZ01_2474.

Arginine biosynthesis, ornithine => arginine (module M00844, complete in this genome):
1) Carbamoyl phosphate + L-Ornithine => L-Citrulline. Carbamoyl phosphate + L-Ornithine <=> Orthophosphate + L-Citrulline (R01398, EC 2.1.3.3). Catalysed by ornithine carbamoyltransferase: MIZ01_0956.
2) L-Citrulline + L-Aspartate => N-(L-Arginino)succinate. ATP + L-Citrulline + L-Aspartate <=> AMP + Diphosphate + N-(L-Arginino)succinate (R01954, EC 6.3.4.5). Catalysed by argininosuccinate synthase: MIZ01_0954.
3) N-(L-Arginino)succinate => L-Arginine + Fumarate. N-(L-Arginino)succinate <=> Fumarate + L-Arginine (R01086, EC 4.3.2.1). Catalysed by argininosuccinate lyase: MIZ01_0158.

Ornithine-ammonia cycle (module M00978, partly present):
1) Ammonia => L-Glutamine. ATP + L-Glutamate + Ammonia <=> ADP + Orthophosphate + L-Glutamine (R00253, EC 6.3.1.2). Catalysed by glutamine synthetase: MIZ01_2664.
2) L-Glutamine => Carbamoyl phosphate. 2 ATP + L-Glutamine + HCO3- + H2O <=> 2 ADP + Orthophosphate + L-Glutamate + Carbamoyl phosphate (R00575, EC 6.3.5.5). Catalysed by carbamoyl-phosphate synthase large subunit: MIZ01_0987; carbamoyl-phosphate synthase small subunit: MIZ01_0986.
3) Carbamoyl phosphate => L-Citrulline. Reaction R01398 (MIZ01_0956), as in step 1 of module M00844.
4) L-Citrulline => N-(L-Arginino)succinate. Reaction R01954 (MIZ01_0954), as in step 2 of module M00844.
5) N-(L-Arginino)succinate => L-Arginine. Reaction R01086 (MIZ01_0158), as in step 3 of module M00844.
6) L-Arginine => CO2 + Ammonia. Reaction R13308. No gene is listed for this step.

Further reactions:
  L-Glutamine => Ammonia. L-Glutamine + H2O <=> L-Glutamate + Ammonia (R00256, EC 6.3.5.5). Catalysed by carbamoyl-phosphate synthase large subunit: MIZ01_0987; carbamoyl-phosphate synthase small subunit: MIZ01_0986.
  2-Oxoglutarate => L-Glutamate. L-Alanine + 2-Oxoglutarate <=> Pyruvate + L-Glutamate (R00258, EC 2.6.1.2). Catalysed by alanine-synthesizing transaminase: MIZ01_1972.
  2-Oxoglutarate => L-Glutamate. L-Aspartate + 2-Oxoglutarate <=> Oxaloacetate + L-Glutamate (R00355, EC 2.6.1.1). Catalysed by aspartate aminotransferase: MIZ01_1551.

Compounds on the reference map, across all species:
CO2; Ammonia; L-Glutamate; 2-Oxoglutarate; L-Aspartate; L-Arginine; L-Glutamine; L-Ornithine; Urea; Fumarate; Carbamoyl phosphate; L-Citrulline; N-Acetylornithine; N-Acetyl-L-glutamate; Urea-1-carboxylate; N-Acetyl-L-glutamate 5-semialdehyde; N-(L-Arginino)succinate; N-Acetyl-L-glutamate 5-phosphate; N-Acetyl-L-citrulline; LysW-L-glutamate; LysW-L-glutamyl 5-phosphate; LysW-L-glutamate 5-semialdehyde; LysW-L-ornithine

Modules complete in this genome:
  Ornithine biosynthesis, glutamate => ornithine (M00028)
  Arginine biosynthesis, ornithine => arginine (M00844)

Related pathways:
  Citrate cycle (TCA cycle); Pyrimidine metabolism; Alanine, aspartate and glutamate metabolism; Arginine and proline metabolism; D-Amino acid metabolism; Nitrogen metabolism
